Organism: Malacoplasma iowae DK-CPA. Proteins placed by automatic annotation (unreviewed entries).

Other members. Genes: efp (P271_105, A0A084U2U2)

Pathway: polypeptide chain elongation (protein biosynthesis) in Malacoplasma iowae DK-CPA.
